# Terpenoid backbone biosynthesis - Chromobacterium paludis
KEGG pathway chrm00900
Organism: Chromobacterium paludis (Prokaryotes > Bacteria > Betaproteobacteria > Chromobacterium)
Projected from a reference pathway through KEGG orthologs, so not all of it need apply to this organism.
Class: Metabolism > Metabolism of terpenoids and polyketides

[C5 isoprenoid biosynthesis, non-mevalonate pathway (module M00096, partly present)]
(1) D-Glyceraldehyde 3-phosphate + Pyruvate <=> 1-Deoxy-D-xylulose 5-phosphate. Pyruvate + D-Glyceraldehyde 3-phosphate <=> 1-Deoxy-D-xylulose 5-phosphate + CO2 (R05636, EC 2.2.1.7). Catalysed by 1-deoxy-D-xylulose-5-phosphate synthase: FYK34_05555.
(2) 1-Deoxy-D-xylulose 5-phosphate => 2-C-Methyl-D-erythritol 4-phosphate. 2-C-Methyl-D-erythritol 4-phosphate + NADP+ <=> 1-Deoxy-D-xylulose 5-phosphate + NADPH + H+ (R05688, EC 1.1.1.267). Catalysed by 1-deoxy-D-xylulose-5-phosphate reductoisomerase: FYK34_06370.
(3) 2-C-Methyl-D-erythritol 4-phosphate => 4-(Cytidine 5'-diphospho)-2-C-methyl-D-erythritol. 2-C-Methyl-D-erythritol 4-phosphate + CTP <=> 4-(Cytidine 5'-diphospho)-2-C-methyl-D-erythritol + Diphosphate (R05633, EC 2.7.7.60). Catalysed by 2-C-methyl-D-erythritol 4-phosphate cytidylyltransferase: FYK34_01730.
(4) 4-(Cytidine 5'-diphospho)-2-C-methyl-D-erythritol => 2-Phospho-4-(cytidine 5'-diphospho)-2-C-methyl-D-erythritol. 4-(Cytidine 5'-diphospho)-2-C-methyl-D-erythritol + ATP <=> 2-Phospho-4-(cytidine 5'-diphospho)-2-C-methyl-D-erythritol + ADP (R05634, EC 2.7.1.148). Catalysed by 4-diphosphocytidyl-2-C-methyl-D-erythritol kinase: ispE (FYK34_19945).
(5) 2-Phospho-4-(cytidine 5'-diphospho)-2-C-methyl-D-erythritol => 2-C-Methyl-D-erythritol 2,4-cyclodiphosphate. 2-Phospho-4-(cytidine 5'-diphospho)-2-C-methyl-D-erythritol <=> 2-C-Methyl-D-erythritol 2,4-cyclodiphosphate + CMP (R05637, EC 4.6.1.12). Catalysed by 2-C-methyl-D-erythritol 2,4-cyclodiphosphate synthase: FYK34_01735.
(6) 2-C-Methyl-D-erythritol 2,4-cyclodiphosphate => 1-Hydroxy-2-methyl-2-butenyl 4-diphosphate. 2-C-Methyl-D-erythritol 2,4-cyclodiphosphate + 2 Reduced ferredoxin <=> 1-Hydroxy-2-methyl-2-butenyl 4-diphosphate + H2O + 2 Oxidized ferredoxin (R08689, EC 1.17.7.1). Catalysed by (E)-4-hydroxy-3-methylbut-2-enyl-diphosphate synthase: ispG (FYK34_12150). Alternatively: 1-Hydroxy-2-methyl-2-butenyl 4-diphosphate + H2O + Oxidized flavodoxin <=> 2-C-Methyl-D-erythritol 2,4-cyclodiphosphate + Reduced flavodoxin (R10859, EC 1.17.7.3). Catalysed by (E)-4-hydroxy-3-methylbut-2-enyl-diphosphate synthase: ispG.
(7) 1-Hydroxy-2-methyl-2-butenyl 4-diphosphate => Isopentenyl diphosphate. 1-Hydroxy-2-methyl-2-butenyl 4-diphosphate + 2 Reduced ferredoxin + 2 H+ <=> Isopentenyl diphosphate + 2 Oxidized ferredoxin + H2O (R05884, EC 1.17.7.4). Catalysed by 4-hydroxy-3-methylbut-2-en-1-yl diphosphate reductase: ispH (FYK34_12295).
(8) Isopentenyl diphosphate <=> Dimethylallyl diphosphate. Reaction R01123. No gene is listed for this step.

[C10-C20 isoprenoid biosynthesis, bacteria (module M00364, partly present)]
(1) Dimethylallyl diphosphate + Isopentenyl diphosphate => Geranyl diphosphate. Dimethylallyl diphosphate + Isopentenyl diphosphate <=> Diphosphate + Geranyl diphosphate (R01658, EC 2.5.1.1). Catalysed by farnesyl diphosphate synthase: FYK34_05560.
(2) Geranyl diphosphate + Isopentenyl diphosphate => trans,trans-Farnesyl diphosphate. Geranyl diphosphate + Isopentenyl diphosphate <=> Diphosphate + trans,trans-Farnesyl diphosphate (R02003, EC 2.5.1.10). Catalysed by farnesyl diphosphate synthase: FYK34_05560.
(3) trans,trans-Farnesyl diphosphate + Isopentenyl diphosphate => Geranylgeranyl diphosphate. Reaction R02061. No gene is listed for this step.

[Further reactions]
* Acetyl-CoA <=> Acetoacetyl-CoA. 2 Acetyl-CoA <=> CoA + Acetoacetyl-CoA (R00238, EC 2.3.1.9). Catalysed by acetyl-CoA C-acetyltransferase: FYK34_05735, FYK34_08160.
* trans-Anhydromevalonate 5-phosphate => Isopentenyl phosphate. trans-Anhydromevalonate 5-phosphate <=> Isopentenyl phosphate + CO2 (R12895, EC 4.1.1.126). Catalysed by flavin prenyltransferase: FYK34_11070.
* 1-Hydroxy-2-methyl-2-butenyl 4-diphosphate => Dimethylallyl diphosphate. Dimethylallyl diphosphate + 2 Oxidized ferredoxin + H2O <=> 1-Hydroxy-2-methyl-2-butenyl 4-diphosphate + 2 Reduced ferredoxin + 2 H+ (R08210, EC 1.17.7.4). Catalysed by 4-hydroxy-3-methylbut-2-en-1-yl diphosphate reductase: ispH.
* trans,trans-Farnesyl diphosphate => di-trans,poly-cis-Undecaprenyl diphosphate. trans,trans-Farnesyl diphosphate + 8 Isopentenyl diphosphate <=> di-trans,poly-cis-Undecaprenyl diphosphate + 8 Diphosphate (R06447, EC 2.5.1.31). Catalysed by undecaprenyl diphosphate synthase: FYK34_06360.
* trans,trans-Farnesyl diphosphate => all-trans-Octaprenyl diphosphate. trans,trans-Farnesyl diphosphate + 5 Isopentenyl diphosphate <=> all-trans-Octaprenyl diphosphate + 5 Diphosphate (R09248, EC 2.5.1.90). Catalysed by octaprenyl-diphosphate synthase: ispB (FYK34_14780).
* S-Farnesyl protein => Protein C-terminal S-farnesyl-L-cysteine. S-Farnesyl protein + H2O <=> Protein C-terminal S-farnesyl-L-cysteine + Peptide (R09845, EC 3.4.24.84). Catalysed by STE24 endopeptidase: FYK34_07345.
